Gibberellin biosynthesis III (early C-13 hydroxylation)

Organism: Cucumis melo
Source: Plant Reactome R-CML-1119294; GO: gibberellin biosynthetic process (GO:0009686)

Inferred computationally, by protein orthology, from the curated rice pathway; names of forms and residue numbers follow that pathway's proteins.

Part of: Hormone signaling, transport, and metabolism

Steps in order:

1. GA53+O2+alpha-ketoglutarate->GA44+CO2+succinate
Inputs: GA53 + O2 + 2OG
Outputs: GA44 + CO2 + SUCCA
Takes place in: cytosol
Catalysed by: gibberellin 20-oxidase, gibberellin 2-beta-dioxygenase activity (EC 1.14.11.13)
Where:
  GA53 = gibberellin A53
  2OG = 2-oxoglutarate(2-)
  GA44 = gibberellin A44
  SUCCA = succinate(2-)
  gibberellin 20-oxidase = any of Homologues of gibberellin 2-beta-dioxygenase 7 (LOC_OS07G01340.1), LOC103498063
  Homologues of gibberellin 2-beta-dioxygenase 7 (LOC_OS07G01340.1) = any of MELO3C025434.2, LOC103485556
Next: step 2

2. GA44+alpha-ketoglutarate+O2->GA19+succinate+CO2
Inputs: GA44 + O2 + 2OG
Outputs: GA19 + CO2 + SUCCA
Takes place in: cytosol
Catalysed by: gibberellin 20-oxidase, gibberellin 2-beta-dioxygenase activity (EC 1.14.11.13)
Where:
  GA19 = gibberellin A19
Next: step 4, step 3

3. GA19+O2+alpha-ketoglutarate->GA20+CO2+succinate
Inputs: GA19 + O2 + 2OG
Outputs: GA20 + CO2 + SUCCA
Takes place in: cytosol
Where:
  GA20 = gibberellin A20

4. GA19+O2+alpha-ketoglutarate->GA17+succinate+CO2
Inputs: GA19 + O2 + 2OG
Outputs: GA17 + CO2 + SUCCA
Takes place in: cytosol
Catalysed by: gibberellin 20-oxidase, gibberellin 2-beta-dioxygenase activity (EC 1.14.11.13)
Where:
  GA17 = gibberellin A17

Genes (3): LOC103485556, LOC103498063, MELO3C025434.2